Glycolysis in Candidatus Nitrosopumilus koreensis AR1

Genome GCF_000299365.1 (Nitrososphaerota); 7 of 18 orthologous groups present.

- RbsK, 6-phosphofructokinase, ribokinase family (COG0524; EC 2.7.1.11): NKOR_RS05145 (WP_014963308.1, 289 aa), NKOR_RS09215 (WP_014964080.1, 297 aa)
  beta-D-fructose 6-phosphate + ATP = beta-D-fructose 1,6-bisphosphate + ADP + H(+)
- FbaB, Fructose bisphosphate aldolase, class IA (COG1830; EC 4.1.2.13): NKOR_RS02850 (WP_014962856.1, 260 aa), NKOR_RS06420 (WP_014963553.1, 314 aa)
  beta-D-fructose 1,6-bisphosphate = D-glyceraldehyde 3-phosphate + dihydroxyacetone phosphate
- TpiA, Triosephosphate isomerase (COG0149; EC 5.3.1.1): NKOR_RS05365 (WP_014963348.1, 218 aa)
  D-glyceraldehyde 3-phosphate = dihydroxyacetone phosphate
- GapA, Glyceraldehyde-3-phosphate dehydrogenase (COG0057; EC 1.2.1.12): NKOR_RS04545 (WP_014963191.1, 350 aa)
  D-glyceraldehyde 3-phosphate + phosphate + NAD(+) = (2R)-3-phospho-glyceroyl phosphate + NADH + H(+)
- Pgk, 3-phosphoglycerate kinase (COG0126; EC 2.7.2.3): NKOR_RS02560 (WP_016939894.1, 408 aa)
  (2R)-3-phosphoglycerate + ATP = (2R)-3-phospho-glyceroyl phosphate + ADP
- ApgM, Phosphoglycerate mutase, BPG-independent, archaeal type (COG3635; EC 5.4.2.12): NKOR_RS02760 (WP_026089952.1, 428 aa)
  (2R)-2-phosphoglycerate = (2R)-3-phosphoglycerate
- Eno, Enolase (COG0148; EC 4.2.1.11): NKOR_RS01465 (WP_014962585.1, 412 aa)
  (2R)-2-phosphoglycerate = phosphoenolpyruvate + H2O
Not found in this genome: Glk (COG0837), Hxk (COG5026), Pgi (COG0166), OxdD (COG2140), PfkA (COG0205), Pfk2 (COG4809), Fba (COG0191), Fba1 (COG3588), GpmA (COG0588), GpmI (COG0696), PykF (COG0469)
